L-isoleucine biosynthesis in Alcanivorax hongdengensis A-11-3

Class: Amino-acid biosynthesis. Proteins placed by automatic annotation (unreviewed entries).

Sub-pathway: 2-oxobutanoate from L-threonine
Step 1 of 1: threonine ammonia-lyase (EC 4.3.1.19). Genes: ilvA (A11A3_15307, L0W891)
  L-threonine = 2-oxobutanoate + NH4(+) [RHEA:22108]

Sub-pathway: L-isoleucine from 2-oxobutanoate
Step 1 of 4: acetolactate synthase (EC 2.2.1.6). Genes: ilvH (A11A3_08805, L0WCP1), A11A3_08800 (L0WED0)
  2 pyruvate + H(+) = (2S)-2-acetolactate + CO2 [RHEA:25249]
Step 2 of 4: ketol-acid reductoisomerase (NADP(+)) (EC 1.1.1.86); ketol-acid reductoisomerase [NAD(P)(+)] (EC 1.1.1.383). Genes: ilvC (A11A3_08815, L0WFC6)
  (2R)-2,3-dihydroxy-3-methylbutanoate + NADP(+) = (2S)-2-acetolactate + NADPH + H(+) [RHEA:22068]
  (2R,3R)-2,3-dihydroxy-3-methylpentanoate + NADP(+) = (S)-2-ethyl-2-hydroxy-3-oxobutanoate + NADPH + H(+) [RHEA:13493]
Step 3 of 4: dihydroxy-acid dehydratase (EC 4.2.1.9). Genes: ilvD (A11A3_09020, L0WBE7), ilvD (A11A3_03789, L0WF43)
  (2R,3R)-2,3-dihydroxy-3-methylpentanoate = (S)-3-methyl-2-oxopentanoate + H2O [RHEA:27694]
  (2R)-2,3-dihydroxy-3-methylbutanoate = 3-methyl-2-oxobutanoate + H2O [RHEA:24809]
Step 4 of 4: branched-chain-amino-acid transaminase (EC 2.6.1.42). Genes: ilvE (A11A3_03749, L0WHZ1)
  L-isoleucine + 2-oxoglutarate = (S)-3-methyl-2-oxopentanoate + L-glutamate [RHEA:24801]
  L-leucine + 2-oxoglutarate = 4-methyl-2-oxopentanoate + L-glutamate [RHEA:18321]
  L-valine + 2-oxoglutarate = 3-methyl-2-oxobutanoate + L-glutamate [RHEA:24813]
